Lipopolysaccharide biosynthesis in Chelatococcus composti

Class: Bacterial outer membrane biogenesis. Proteins placed by automatic annotation (unreviewed entries).

Member: 3-deoxy-8-phosphooctulonate synthase (EC 2.5.1.55). Genes: kdsA (HNQ73_000583, A0A841K3T7)
  D-arabinose 5-phosphate + phosphoenolpyruvate + H2O = 3-deoxy-alpha-D-manno-2-octulosonate-8-phosphate + phosphate [RHEA:14053]
